Pathway: Amino sugar and nucleotide sugar metabolism - Pectobacterium parmentieri RNS 08-42-1A
KEGG pathway ppar00520
Organism: Pectobacterium parmentieri RNS 08-42-1A (Prokaryotes > Bacteria > Enterobacteria > Pectobacterium)
Genes are placed on KEGG's reference pathway by orthology. The organism may not use every step.
Class: Metabolism > Glycan biosynthesis and metabolism

UDP-MurNAc biosynthesis, Fru-6P => UDP-MurNAc (module M00995, complete in this genome):
1) D-Fructose 6-phosphate => D-Glucosamine 6-phosphate. L-Glutamine + D-Fructose 6-phosphate <=> L-Glutamate + D-Glucosamine 6-phosphate (R00768, EC 2.6.1.16). Catalysed by glutamine---fructose-6-phosphate transaminase (isomerizing): A8F97_18625.
2) D-Glucosamine 6-phosphate <=> alpha-D-Glucosamine 1-phosphate. alpha-D-Glucosamine 1-phosphate <=> D-Glucosamine 6-phosphate (R02060, EC 5.4.2.10). Catalysed by phosphoglucosamine mutase: A8F97_14945.
3) alpha-D-Glucosamine 1-phosphate => N-Acetyl-alpha-D-glucosamine 1-phosphate. Acetyl-CoA + alpha-D-Glucosamine 1-phosphate <=> CoA + N-Acetyl-alpha-D-glucosamine 1-phosphate (R05332, EC 2.3.1.157). Catalysed by bifunctional UDP-N-acetylglucosamine pyrophosphorylase / glucosamine-1-phosphate N-acetyltransferase: A8F97_18630.
4) N-Acetyl-alpha-D-glucosamine 1-phosphate => UDP-N-acetyl-alpha-D-glucosamine. UTP + N-Acetyl-alpha-D-glucosamine 1-phosphate <=> Diphosphate + UDP-N-acetyl-alpha-D-glucosamine (R00416, EC 2.7.7.23). Catalysed by bifunctional UDP-N-acetylglucosamine pyrophosphorylase / glucosamine-1-phosphate N-acetyltransferase: A8F97_18630.
5) UDP-N-acetyl-alpha-D-glucosamine => UDP-N-acetyl-3-(1-carboxyvinyl)-D-glucosamine. Phosphoenolpyruvate + UDP-N-acetyl-alpha-D-glucosamine <=> UDP-N-acetyl-3-(1-carboxyvinyl)-D-glucosamine + Orthophosphate (R00660, EC 2.5.1.7). Catalysed by UDP-N-acetylglucosamine 1-carboxyvinyltransferase: A8F97_16890.
6) UDP-N-acetyl-3-(1-carboxyvinyl)-D-glucosamine => UDP-N-acetylmuramate. UDP-N-acetylmuramate + NAD+ <=> UDP-N-acetyl-3-(1-carboxyvinyl)-D-glucosamine + NADH + H+ (R03191, EC 1.3.1.98). Catalysed by UDP-N-acetylmuramate dehydrogenase: A8F97_17400. Alternatively: UDP-N-acetylmuramate + NADP+ <=> UDP-N-acetyl-3-(1-carboxyvinyl)-D-glucosamine + NADPH + H+ (R03192, EC 1.3.1.98). Catalysed by UDP-N-acetylmuramate dehydrogenase: A8F97_17400.

UDP-Glc biosynthesis, Glc => UDP-Glc (module M00549, complete in this genome):
1) alpha-D-Glucose => alpha-D-Glucose 6-phosphate. ATP + alpha-D-Glucose <=> ADP + alpha-D-Glucose 6-phosphate (R01786, EC 2.7.1.2). Catalysed by glucokinase: A8F97_03415.
2) alpha-D-Glucose 6-phosphate <=> D-Glucose 1-phosphate. D-Glucose 1-phosphate <=> alpha-D-Glucose 6-phosphate (R00959, EC 5.4.2.2). Catalysed by phosphoglucomutase: A8F97_03085.
3) D-Glucose 1-phosphate <=> UDP-glucose. UTP + D-Glucose 1-phosphate <=> Diphosphate + UDP-glucose (R00289, EC 2.7.7.9). Catalysed by UTP--glucose-1-phosphate uridylyltransferase: A8F97_07225, A8F97_03590.

UDP-Gal biosynthesis, Gal => UDP-Gal (module M00554, complete in this genome):
1) alpha-D-Galactose => alpha-D-Galactose 1-phosphate. ATP + alpha-D-Galactose <=> ADP + alpha-D-Galactose 1-phosphate (R01092, EC 2.7.1.6). Catalysed by galactokinase: A8F97_12240.
2) alpha-D-Galactose 1-phosphate <=> UDP-alpha-D-galactose. UDP-glucose + alpha-D-Galactose 1-phosphate <=> D-Glucose 1-phosphate + UDP-alpha-D-galactose (R00955, EC 2.7.7.12). Catalysed by UDPglucose--hexose-1-phosphate uridylyltransferase: A8F97_12245.

Further reactions:
- 1,6-Anhydro-N-acetyl-beta-muramate => N-Acetylmuramic acid 6-phosphate. ATP + 1,6-Anhydro-N-acetyl-beta-muramate + H2O <=> ADP + N-Acetylmuramic acid 6-phosphate (R12755, EC 2.7.1.170). Catalysed by anhydro-N-acetylmuramic acid kinase: A8F97_05365.
- UDP-glucose => UDP-glucuronate. UDP-glucose + H2O + 2 NAD+ <=> UDP-glucuronate + 2 NADH + 2 H+ (R00286, EC 1.1.1.22). Catalysed by UDPglucose 6-dehydrogenase: A8F97_12130.
- N-Acetyl-D-glucosamine => N-Acetyl-D-glucosamine 6-phosphate. ATP + N-Acetyl-D-glucosamine <=> ADP + N-Acetyl-D-glucosamine 6-phosphate (R01201, EC 2.7.1.59). Catalysed by N-acetylglucosamine kinase: A8F97_04730.
- D-Fructose 6-phosphate <=> D-Mannose 6-phosphate. D-Mannose 6-phosphate <=> D-Fructose 6-phosphate (R00772, EC 5.3.1.8). Catalysed by mannose-6-phosphate isomerase: A8F97_06930.
- UDP-glucose <=> UDP-alpha-D-galactose (R00291, EC 5.1.3.2). Catalysed by UDP-glucose 4-epimerase: A8F97_03355.
- D-Glucosamine 6-phosphate => D-Fructose 6-phosphate. D-Glucosamine 6-phosphate + H2O <=> D-Fructose 6-phosphate + Ammonia (R00765, EC 3.5.99.6). Catalysed by glucosamine-6-phosphate deaminase: A8F97_03040.
- UDP-N-acetyl-alpha-D-glucosamine <=> UDP-N-acetyl-D-mannosamine (R00420, EC 5.1.3.14). Catalysed by UDP-N-acetylglucosamine 2-epimerase (non-hydrolysing): A8F97_03545, A8F97_20480.
- N-Acetyl-D-glucosamine 6-phosphate => D-Glucosamine 6-phosphate. N-Acetyl-D-glucosamine 6-phosphate + H2O <=> D-Glucosamine 6-phosphate + Acetate (R02059, EC 3.5.1.25). Catalysed by N-acetylglucosamine-6-phosphate deacetylase: A8F97_03035.
- N-Acetyl-D-glucosamine => N-Acetyl-D-glucosamine 6-phosphate. Protein N(pi)-phospho-L-histidine + N-Acetyl-D-glucosamine <=> Protein histidine + N-Acetyl-D-glucosamine 6-phosphate (R05199, EC 2.7.1.193). Catalysed by sugar PTS system EIIA component: A8F97_13885; N-acetylglucosamine PTS system EIICBA or EIICB component: A8F97_03045.
- D-Glucosamine => D-Glucosamine 6-phosphate. ATP + D-Glucosamine <=> ADP + D-Glucosamine 6-phosphate (R01961, EC 2.7.1.8). Catalysed by glucosamine kinase: A8F97_00285, A8F97_00290.
- Chitobiose => N-Acetyl-D-glucosamine. Chitobiose + H2O <=> 2 N-Acetyl-D-glucosamine (R00022, EC 3.2.1.52). Catalysed by beta-N-acetylhexosaminidase: A8F97_04670, A8F97_20785.
- N-Acetylmuramic acid 6-phosphate <=> N-Acetyl-D-glucosamine 6-phosphate. (R)-Lactate + N-Acetyl-D-glucosamine 6-phosphate <=> N-Acetylmuramic acid 6-phosphate + H2O (R08555, EC 4.2.1.126). Catalysed by N-acetylmuramic acid 6-phosphate etherase: A8F97_12760.
- N-Acetylmuramate => N-Acetylmuramic acid 6-phosphate. N-Acetylmuramate + Protein N(pi)-phospho-L-histidine <=> N-Acetylmuramic acid 6-phosphate + Protein histidine (R08559, EC 2.7.1.192). Catalysed by sugar PTS system EIIA component: A8F97_13885.
- alpha-D-Glucose 6-phosphate <=> beta-D-Fructose 6-phosphate (R02740, EC 5.3.1.9). Catalysed by glucose-6-phosphate isomerase: A8F97_21770.
- alpha-D-Glucose 6-phosphate <=> D-Fructose 6-phosphate (R13199, EC 5.3.1.9). Catalysed by glucose-6-phosphate isomerase: A8F97_21770.
- D-Glucose 1-phosphate <=> ADP-glucose. ATP + D-Glucose 1-phosphate <=> Diphosphate + ADP-glucose (R00948, EC 2.7.7.27). Catalysed by glucose-1-phosphate adenylyltransferase: A8F97_20820.
- 1,4-beta-D-Xylan => D-Xylose. D-Xylose + 1,4-beta-D-Xylan <=> 1,4-beta-D-Xylan + H2O (R01433, EC 3.2.1.37). Catalysed by xylan 1,4-beta-xylosidase: A8F97_06130.
- D-Mannose => D-Mannose 6-phosphate. Protein N(pi)-phospho-L-histidine + D-Mannose <=> Protein histidine + D-Mannose 6-phosphate (R02630, EC 2.7.1.191). Catalysed by mannose PTS system EIIAB component: A8F97_07520; mannose PTS system EIIC component: A8F97_07525; mannose PTS system EIID component: A8F97_07530.
- D-Fructose => D-Fructose 6-phosphate. ATP + D-Fructose <=> ADP + D-Fructose 6-phosphate (R00760, EC 2.7.1.4). Catalysed by fructokinase: A8F97_02130, A8F97_16460.
- D-Glucose => alpha-D-Glucose 6-phosphate. Protein N(pi)-phospho-L-histidine + D-Glucose <=> Protein histidine + alpha-D-Glucose 6-phosphate (R02738, EC 2.7.1.199). Catalysed by sugar PTS system EIIA component: A8F97_13885; glucose PTS system EIICB or EIICBA component: A8F97_04645; maltose/glucose PTS system EIICB component: A8F97_11110.

Other genes on the map:
- wecC (A8F97_20485): UDP-N-acetyl-D-mannosamine dehydrogenase [K02472; EC 1.1.1.336]
- A8F97_19530: hypothetical protein [K18431; EC 2.7.7.82]
- A8F97_12115: bifunctional UDP-glucuronic acid oxidase/UDP-4-amino-4-deoxy-L-arabinose formyltransferase [K10011; EC 2.1.2.13, 1.1.1.305]
- A8F97_12125: UDP-4-amino-4-deoxy-L-arabinose--oxoglutarate aminotransferase [K07806; EC 2.6.1.87]
- A8F97_12120: undecaprenyl-phosphate 4-deoxy-4-formamido-L-arabinose transferase [K10012; EC 2.4.2.53]
- A8F97_12110: 4-deoxy-4-formamido-L-arabinose-phosphoundecaprenol deformylase [K13014; EC 3.5.1.-]

Modules complete in this genome:
- UDP-Glc biosynthesis, Glc => UDP-Glc (M00549)
- UDP-Gal biosynthesis, Gal => UDP-Gal (M00554)
- UDP-GlcNAc biosynthesis, prokaryotes, Fru-6P => UDP-GlcNAc (M00909)
- UDP-MurNAc biosynthesis, Fru-6P => UDP-MurNAc (M00995)
